L-tryptophan biosynthesis in Rhizoctonia solani

Class: Amino-acid biosynthesis. Proteins placed by automatic annotation (unreviewed entries).

Sub-pathway: L-tryptophan from chorismate
Step 5 of 5: tryptophan synthase (EC 4.2.1.20). Genes: TRP1 (RSOLAG22IIIB_03391, A0A0K6FPY3)
  (1S,2R)-1-C-(indol-3-yl)glycerol 3-phosphate + L-serine = D-glyceraldehyde 3-phosphate + L-tryptophan + H2O [RHEA:10532]

Not placed at a step:
Other members. Genes: RSOLAG22IIIB_00998 (A0A0K6G1H0)
